Organism: Brochothrix thermosphacta. Proteins placed by automatic annotation (unreviewed entries).

Sub-pathway: protein N(6)-(lipoyl)lysine from lipoate
Step 1 of 2: lipoate--protein ligase (EC 6.3.1.20). Genes: CNY62_03285 (A0A1D2LUD1)
  L-lysyl-[lipoyl-carrier protein] + (R)-lipoate + ATP = N(6)-[(R)-lipoyl]-L-lysyl-[lipoyl-carrier protein] + AMP + diphosphate + H(+) [RHEA:49288]

Pathway: protein lipoylation via exogenous pathway (protein modification) in Brochothrix thermosphacta.
